Organism: Hordeum vulgare
Source: MapMan bin assignment (PLAZA 5.0)

Genes assigned to this bin (1):
- Horvu_MOREX_1H01G557400

MapMan bin: Vesicle trafficking > post-Golgi trafficking > vesicle tethering > Golgin-mediated tethering > golgin (GC5/TMF)
Identifier: 22.3.4.10.6
Parent bin: Vesicle trafficking > post-Golgi trafficking > vesicle tethering > Golgin-mediated tethering
